One subsystem of AGORA2 Facklamia hominis ACS 120 V Sch10, a genome-scale metabolic model of Facklamia hominis ACS 120 V Sch10, version 2.01: 8 reactions and 10 genes.

- Aminoacetaldehyde + Water + Nicotinamide adenine dinucleotide ⇌ Glycine + 2 proton + Nicotinamide adenine dinucleotide - reduced in the cytosol. aldehyde dehydrogenase (aminoacetaldehyde, nad[c]) (EC 1.2.1.3), encoded by HMPREF9260_RS05230.
- Acetate + ATP ⇌ Acetyl phosphate + ADP in the cytosol. acetate kinase (EC 2.7.2.1), encoded by HMPREF9260_RS00600.
- Acetyl-CoA + hydrogenphosphate ⇌ Acetyl phosphate + Coenzyme A in the cytosol. phosphotransacetylase (EC 2.3.1.8), encoded by HMPREF9260_RS07095.
- glycerone + Phosphoenolpyruvate → Dihydroxyacetone phosphate + Pyruvate in the cytosol. Dihydroxyacetone phosphotransferase (EC 2.7.1.121), encoded by HMPREF9260_RS03810.
- Coenzyme A + Pyruvate → Acetyl-CoA + Formate in the cytosol. pyruvate formate lyase (EC 2.3.1.54), encoded by HMPREF9260_RS02505 or HMPREF9260_RS02500.
- L-malate + Nicotinamide adenine dinucleotide phosphate → Carbon dioxide + Nicotinamide adenine dinucleotide phosphate - reduced + Pyruvate in the cytosol. Malic Enzyme (NADP) (EC 1.1.1.40), encoded by HMPREF9260_RS06885.
- Water + (R)-S-lactoylglutathionate(1-) → Reduced glutathione + proton + D-lactate in the cytosol. Hydroxyacylglutathione Hydrolase (EC 3.1.2.6), encoded by HMPREF9260_RS05030 or HMPREF9260_RS08210.
- Reduced glutathione + methylglyoxal → (R)-S-lactoylglutathionate(1-) in the cytosol. Lactoylglutathione Lyase (EC 4.4.1.5), encoded by HMPREF9260_RS03420.

Genes: HMPREF9260_RS05230, HMPREF9260_RS00600, HMPREF9260_RS03810, HMPREF9260_RS05030, HMPREF9260_RS08210, HMPREF9260_RS03420, HMPREF9260_RS06885, HMPREF9260_RS02505, HMPREF9260_RS02500, HMPREF9260_RS07095

Subsystem: Pyruvate metabolism